One subsystem of Path2Models BMID000000142062, a genome-scale metabolic model of Xanthomonas axonopodis Xac29-1: 5 reactions and 5 genes.
The model assigns no subsystems; reactions are grouped by the KEGG pathway of their KEGG reaction, so a group may be only a fragment of its pathway. Arrows are two-way because the pipeline did not curate directions.

- H(+) + 4-maleylacetoacetate <=> homogentisate + dioxygen in the intracellular. Homogentisate:oxygen 1,2-oxidoreductase (decyclizing) (EC 1.13.11.5), encoded by XAC29_02325.
- H2O + 4-fumarylacetoacetate(2-) <=> H(+) + acetoacetate + fumarate(2-) in the intracellular. 4-fumarylacetoacetate fumarylhydrolase (EC 3.7.1.2), encoded by XAC29_18380.
- H(+) + H2O + 2-phenylacetamide <=> H(+) + NH4(+) + phenylacetate in the intracellular. 2-phenylacetamide amidohydrolase (EC 3.5.1.4), encoded by XAC29_05065.
- H2O + acrylamide <=> acrylate + NH4(+) in the intracellular. R05551 (EC 3.5.1.4, 3.5.1.49), encoded by XAC29_05065.
- acetate + acryloyl-CoA(4-) <=> acrylate + acetyl-CoA(4-) in the intracellular. R05509 (EC 2.8.3.12), encoded by XAC29_01880 or XAC29_01885.

Genes: XAC29_02325, XAC29_18380, XAC29_05065, XAC29_01880, XAC29_01885

Subsystem: Styrene degradation